Organism: Miscanthus sinensis
Source: MapMan bin assignment (PLAZA 5.0)

Component ND3/NQO7 (1):
Misin12G046000

Component ND4L/NQO11 (1):
Misin07G333800

Component ND6/NQO10 (2):
Misin02G476000, Misin01G249800

MapMan bin: Cellular respiration > oxidative phosphorylation > NADH dehydrogenase complex > module P (proton translocation)
Identifier: 2.4.1.3
Parent bin: Cellular respiration > oxidative phosphorylation > NADH dehydrogenase complex
Child terms with annotated genes: Cellular respiration > oxidative phosphorylation > NADH dehydrogenase complex > module P (proton translocation) > component ND3/NQO7 (1); Cellular respiration > oxidative phosphorylation > NADH dehydrogenase complex > module P (proton translocation) > component ND4L/NQO11 (1); Cellular respiration > oxidative phosphorylation > NADH dehydrogenase complex > module P (proton translocation) > component ND6/NQO10 (2)
